Transport in Bacillus novalis FJAT 14227
Subsystem of EMBL GEMs Bacillus novalis FJAT 14227, a genome-scale metabolic model of Bacillus novalis FJAT 14227. It holds 104 reactions and 141 genes.
The model file names no subsystems; reactions are grouped by the subsystem or pathway that their identifiers have in BiGG, VMH, KEGG or MetaCyc, so a group may be only a fragment of its pathway.

reaction | equation | compartment | EC | gene rule | PMID
2  hydroxymethyl phenol transport inout via proton symport | H+ [extracellular space] + 2 Hydroxymethyl phenol [extracellular space] ⇌ H+ [cytosol] + 2 Hydroxymethyl phenol [cytosol] | several | - | - | -
2 Phosphoglycolate transport inout via proton symport | H+ [extracellular space] + 2-Phosphoglycolate [extracellular space] ⇌ 2-Phosphoglycolate [cytosol] + H+ [cytosol] | several | - | - | -
3  AMP transport inout via proton symport | 3'-AMP [extracellular space] + H+ [extracellular space] ⇌ H+ [cytosol] + 3'-AMP [cytosol] | several | - | - | -
3  CMP transport in via proton symport | 3'-cmp [extracellular space] + H+ [extracellular space] ⇌ H+ [cytosol] + 3'-cmp [cytosol] | several | - | - | -
Guanosine 3  phsophate transport inout via proton symport | 3'-GMP [extracellular space] + H+ [extracellular space] ⇌ H+ [cytosol] + 3'-GMP [cytosol] | several | - | - | -
3  UMP transport in via proton symport | 3'-UMP [extracellular space] + H+ [extracellular space] ⇌ H+ [cytosol] + 3'-UMP [cytosol] | several | - | - | -
N-Acetyl-D-glucosamine transport via PEP:Pyr PTS | Phosphoenolpyruvate [cytosol] + N-Acetyl-D-glucosamine [extracellular space] → N-Acetyl-D-glucosamine 6-phosphate [cytosol] + Pyruvate [cytosol] | several | - | WP_066095898.1 | -
Agmatine/putrescine antiporter (periplasm) | Putrescine [cytosol] + Agmatine [periplasm] ⇌ Agmatine [cytosol] + Putrescine [periplasm] | several | - | WP_066085495.1 or WP_066096846.1 | -
L-alanine transport via ABC system | ATP [cytosol] + H2O [cytosol] + L-Alanine [extracellular space] → ADP [cytosol] + L-Alanine [cytosol] + H+ [cytosol] + Phosphate [cytosol] | several | - | WP_066085729.1 and WP_066094147.1 and WP_066094151.1 and WP_066094154.1 and WP_066094158.1 | -
L-arabinose transport via ABC system | ATP [cytosol] + H2O [cytosol] + L-Arabinose [extracellular space] → ADP [cytosol] + L-Arabinose [cytosol] + H+ [cytosol] + Phosphate [cytosol] | several | 3.6.3.17 | WP_066083341.1 or (WP_066093218.1 and WP_066093314.1 and WP_082805112.1) | -
L-arabinose transport via proton symport | L-Arabinose [extracellular space] + H+ [extracellular space] ⇌ L-Arabinose [cytosol] + H+ [cytosol] | several | - | WP_066093362.1 | -
Arbutin transport via PEPPyr PTS | Phosphoenolpyruvate [cytosol] + Arbutin [extracellular space] → Arbutin 6-phosphate [cytosol] + Pyruvate [cytosol] | several | - | - | -
Beta Alanine transport in via proton symport | Beta-Alanine [extracellular space] + H+ [extracellular space] → Beta-Alanine [cytosol] + H+ [cytosol] | several | - | WP_066096846.1 | -
R R  butanediol transport | R R 2 3 Butanediol [cytosol] ⇌ R R 2 3 Butanediol [extracellular space] | several | - | - | -
Calcium efflux  via ABC system | ATP [cytosol] + Calcium [cytosol] + H2O [cytosol] → ADP [cytosol] + H+ [cytosol] + Phosphate [cytosol] + Calcium [extracellular space] | several | 3.6.3, 3.6.3.8 | WP_066085196.1 | -
Calcium transport inout via proton antiporter | Calcium [cytosol] + H+ [extracellular space] ⇌ H+ [cytosol] + Calcium [extracellular space] | several | - | WP_066083650.1 | -
Cadmium transport out via ABC system | ATP [cytosol] + Cadmium [cytosol] + H2O [cytosol] → ADP [cytosol] + H+ [cytosol] + Phosphate [cytosol] + Cadmium [extracellular space] | several | 3.6.3.46 | WP_066083646.1 or WP_066095890.1 | -
Cellobiose transport via PEP:Pyr PTS | Phosphoenolpyruvate [cytosol] + Cellobiose [extracellular space] → Pyruvate [periplasm] + 6pgg c [cytosol] | several | - | WP_066092528.1 | -
Choline transport via ABC system | ATP [cytosol] + H2O [cytosol] + Choline [extracellular space] → ADP [cytosol] + Choline [cytosol] + H+ [cytosol] + Phosphate [cytosol] | several | - | WP_066088297.1 and WP_066088300.1 | -
Choline sulfate transport in via ABC system | ATP [cytosol] + H2O [cytosol] + Choline sulfate [extracellular space] → ADP [cytosol] + H+ [cytosol] + Phosphate [cytosol] + Choline sulfate [cytosol] | several | - | - | -
Cobalt transport via ABC system | ATP [cytosol] + H2O [cytosol] + Co2+ [extracellular space] → ADP [cytosol] + Co2+ [cytosol] + H+ [cytosol] + Phosphate [cytosol] | several | - | (WP_066092291.1 and WP_066092294.1) or (WP_066094747.1 and WP_066094750.1 and WP_066094753.1) | -
L-carnitine transport via ABC system | ATP [cytosol] + H2O [cytosol] + L-Carnitine [extracellular space] → ADP [cytosol] + L-Carnitine [cytosol] + H+ [cytosol] + Phosphate [cytosol] | several | - | WP_066088297.1 and WP_066088300.1 | -
Cytosine transport in via proton symport | Cytosine [extracellular space] + H+ [extracellular space] → Cytosine [cytosol] + H+ [cytosol] | several | - | WP_066095790.1 | -
Copper export via ATPase | ATP [cytosol] + Cu2+ [cytosol] + H2O [cytosol] → ADP [cytosol] + H+ [cytosol] + Phosphate [cytosol] + Cu2+ [extracellular space] | several | 3.6.3.4 | WP_066089772.1 or WP_066095888.1 or WP_066095890.1 or WP_082804836.1 | -
Cytidine transport in via proton symport | Cytidine [extracellular space] + H+ [extracellular space] → Cytidine [cytosol] + H+ [cytosol] | several | - | WP_066095222.1 | -
D-alanine transport via proton symport | D-Alanine [extracellular space] + H+ [extracellular space] ⇌ D-Alanine [cytosol] + H+ [cytosol] | several | - | WP_066085893.1 or WP_066096846.1 | -
Dextrin transport in via proton symport | H+ [extracellular space] + Dextrin [extracellular space] → H+ [cytosol] + Dextrin [cytosol] | several | - | - | -
Dipeptide transport via ABC system  cgly | ATP [cytosol] + H2O [cytosol] + Cys-Gly [extracellular space] → ADP [cytosol] + Cys-Gly [cytosol] + H+ [cytosol] + Phosphate [cytosol] | several | - | WP_066085863.1 and WP_066085866.1 and WP_066085868.1 and WP_066085874.1 | -
D-serine transport via proton symport | H+ [extracellular space] + D-Serine [extracellular space] ⇌ H+ [cytosol] + D-Serine [cytosol] | several | - | WP_066096846.1 | -
Iron (II) transport via ABC system | ATP [cytosol] + H2O [cytosol] + Fe2+ [extracellular space] → ADP [cytosol] + Fe2+ [cytosol] + H+ [cytosol] + Phosphate [cytosol] | several | - | WP_066084069.1 or WP_066090469.1 or WP_066094354.1 | -
Iron (III) transport via ABC system | ATP [cytosol] + H2O [cytosol] + Fe3+ [extracellular space] → ADP [cytosol] + Fe3+ [cytosol] + H+ [cytosol] + Phosphate [cytosol] | several | 3.6.3.30 | WP_066082784.1 and WP_066082787.1 and WP_066082788.1 | -
Ferric iron uptake, plasma membrane | Fe3+ [extracellular space] → Fe3+ [cytosol] | several | - | WP_066083613.1 and WP_066083614.1 and WP_066093001.1 | -
Formate transport in via proton symport | Formate [extracellular space] + H+ [extracellular space] → Formate [cytosol] + H+ [cytosol] | several | - | WP_066087584.1 | -
D-fructose transport via PEP:Pyr PTS | Phosphoenolpyruvate [cytosol] + D-Fructose [extracellular space] → D-Fructose 1-phosphate [cytosol] + Pyruvate [cytosol] | several | - | WP_066082809.1 or (WP_066082809.1 and WP_066084815.1 and WP_066084817.1) | -
Fumarate reversible transport via symport | Fumarate [extracellular space] + H+ [extracellular space] ⇌ Fumarate [cytosol] + H+ [cytosol] | several | - | WP_066092147.1 | -
Galactarate transport in via proton symport | H+ [extracellular space] + D Galactarate [extracellular space] → H+ [cytosol] + D Galactarate [cytosol] | several | - | - | -
D galactose transport in via proton symport | D-Galactose [extracellular space] + H+ [extracellular space] → D-Galactose [cytosol] + H+ [cytosol] | several | - | WP_066093362.1 | -
Galactitol transport via PEP:Pyr PTS | Phosphoenolpyruvate [cytosol] + Galactitol [extracellular space] → Galactitol 1-phosphate [cytosol] + Pyruvate [cytosol] | several | - | - | -
D-galacturonate transport via proton symport, reversible | D-Galacturonate [extracellular space] + H+ [extracellular space] ⇌ D-Galacturonate [cytosol] + H+ [cytosol] | several | - | WP_066087818.1 | -
D gluconate transport via proton symport | H+ [extracellular space] + D Gluconate [extracellular space] → H+ [cytosol] + D Gluconate [cytosol] | several | - | WP_066083204.1 | -
D-gluconate transport via proton symport, reversible | D-Gluconate [extracellular space] + H+ [extracellular space] ⇌ D-Gluconate [cytosol] + H+ [cytosol] | several | - | WP_066095738.1 | -
D-glucose transport via PEP:Pyr PTS | Phosphoenolpyruvate [cytosol] + D-Glucose [extracellular space] → D-Glucose 6-phosphate [cytosol] + Pyruvate [cytosol] | several | - | WP_082805041.1 or (WP_066084815.1 and WP_066084817.1 and WP_066095453.1) | -
D-glucuronate transport via proton symport, reversible | D-Glucuronate [extracellular space] + H+ [extracellular space] ⇌ D-Glucuronate [cytosol] + H+ [cytosol] | several | - | WP_066087818.1 | -
L-glutamine transport via ABC system | ATP [cytosol] + H2O [cytosol] + L-Glutamine [extracellular space] → ADP [cytosol] + L-Glutamine [cytosol] + H+ [cytosol] + Phosphate [cytosol] | several | 3.6.3.21 | (WP_066088142.1 and WP_066088146.1 and WP_066095677.1) or (WP_066091526.1 and WP_066091529.1 and WP_066091532.1) or (WP_066092546.1 and WP_066092549.1 and WP_066092552.1 and WP_066092555.1) | -
L-glutamate transport via ABC system | ATP [cytosol] + H2O [cytosol] + L-Glutamate [extracellular space] → ADP [cytosol] + L-Glutamate [cytosol] + H+ [cytosol] + Phosphate [cytosol] | several | 3.6.3.21 | WP_066083427.1 and WP_066092647.1 | -
L glutamate transport via proton symport  reversible | L-Glutamate [extracellular space] + H+ [extracellular space] ⇌ L-Glutamate [cytosol] + H+ [cytosol] | several | - | WP_066083203.1 or WP_066092147.1 | -
Glucan transport via ATP transporter | ATP [cytosol] + H2O [cytosol] + Beta-1,3/1,4-glucan (Barley, n=6, Glc beta1->3,4 Glc) [extracellular space] → ADP [cytosol] + H+ [cytosol] + Phosphate [cytosol] + Beta-1,3/1,4-glucan (Barley, n=6, Glc beta1->3,4 Glc) [cytosol] | several | - | - | -
Glucan transport via ATP transporter | ATP [cytosol] + H2O [cytosol] + Beta-1,3/1,4-glucan (Barley, n=4, Glc beta1->3,4 Glc) [extracellular space] → ADP [cytosol] + H+ [cytosol] + Phosphate [cytosol] + Beta-1,3/1,4-glucan (Barley, n=4, Glc beta1->3,4 Glc) [cytosol] | several | - | - | -
Na+/glutamate symport | L-Glutamate [extracellular space] + Sodium [extracellular space] → L-Glutamate [cytosol] + Sodium [cytosol] | several | - | WP_066083203.1 or WP_066096024.1 | -
Glycine betaine transport via ABC system | ATP [cytosol] + H2O [cytosol] + Glycine betaine [extracellular space] → ADP [cytosol] + Glycine betaine [cytosol] + H+ [cytosol] + Phosphate [cytosol] | several | - | (WP_066087906.1 and WP_066087910.1) or (WP_066088297.1 and WP_066088300.1) | -
Glycine betaine transport via proton symport, reversible | Glycine betaine [extracellular space] + H+ [extracellular space] ⇌ Glycine betaine [cytosol] + H+ [cytosol] | several | - | - | -
Sn-Glycerol 3-phosphate transport via ABC system | ATP [cytosol] + H2O [cytosol] + Glycerol 3-phosphate [extracellular space] → ADP [cytosol] + Glycerol 3-phosphate [cytosol] + H+ [cytosol] + Phosphate [cytosol] | several | 3.6.3.20 | WP_066095367.1 and WP_066097197.1 and WP_066148074.1 | -
Hexadecanoate transport via proton symport | H+ [periplasm] + Hexadecanoate (n-C16:0) [periplasm] → H+ [cytosol] + Hexadecanoate (n-C16:0) [cytosol] | several | - | WP_066093901.1 | -
L histidine reversible transport via proton symport | H+ [extracellular space] + L-Histidine [extracellular space] ⇌ H+ [cytosol] + L-Histidine [cytosol] | several | - | WP_066096846.1 or WP_066097075.1 | -
Hydroquinone transport inout via proton symport | H+ [extracellular space] + Hydroquinone [extracellular space] ⇌ H+ [cytosol] + Hydroquinone [cytosol] | several | - | - | -
L-isoleucine transport via ABC system | ATP [cytosol] + H2O [cytosol] + L-Isoleucine [extracellular space] → ADP [cytosol] + H+ [cytosol] + L-Isoleucine [cytosol] + Phosphate [cytosol] | several | - | WP_066085729.1 and WP_066094147.1 and WP_066094151.1 and WP_066094154.1 and WP_066094158.1 | -
Potassium transport via uniport (facilitated diffusion) | Potassium [extracellular space] → Potassium [cytosol] | several | - | WP_066091379.1 | -
L-leucine transport via ABC system | ATP [cytosol] + H2O [cytosol] + L-Leucine [extracellular space] → ADP [cytosol] + H+ [cytosol] + L-Leucine [cytosol] + Phosphate [cytosol] | several | - | WP_066085729.1 and WP_066094147.1 and WP_066094151.1 and WP_066094154.1 and WP_066094158.1 | -
Laminoribiose transport via ABC-transporter | ATP [cytosol] + H2O [cytosol] + Laminaribiose [extracellular space] → ADP [cytosol] + H+ [cytosol] + Phosphate [cytosol] + Laminaribiose [cytosol] | several | - | - | -
L lysine transport out via proton antiport reversible | L-Lysine [cytosol] + H+ [extracellular space] → H+ [cytosol] + L-Lysine [extracellular space] | several | - | WP_066083127.1 | -
Malate HNa lactate antiporter | L-Lactate [cytosol] + Sodium [cytosol] + 2 H+ [extracellular space] + L-Malate [extracellular space] → 2 H+ [cytosol] + L-Malate [cytosol] + L-Lactate [extracellular space] + Sodium [extracellular space] | several | - | WP_066082879.1 | -
L malate reversible transport via proton symport | H+ [extracellular space] + L-Malate [extracellular space] ⇌ H+ [cytosol] + L-Malate [cytosol] | several | - | WP_066092147.1 | -
Maltose transport via ABC system | ATP [cytosol] + H2O [cytosol] + Maltose [extracellular space] → ADP [cytosol] + H+ [cytosol] + Maltose [cytosol] + Phosphate [cytosol] | several | 3.6.3.19 | WP_066083343.1 and WP_066096134.1 and WP_082805024.1 | -
MALTHPabc | ATP [cytosol] + H2O [cytosol] + Maltoheptaose [extracellular space] → ADP [cytosol] + H+ [cytosol] + Maltoheptaose [cytosol] + Phosphate [cytosol] | several | - | - | -
D-mannose transport via PEP:Pyr PTS | Phosphoenolpyruvate [cytosol] + D-Mannose [extracellular space] → D-Mannose 6-phosphate [cytosol] + Pyruvate [cytosol] | several | - | WP_066084815.1 and WP_066084817.1 and WP_066094901.1 | -
Melibiose transport via ABC system (import) | ATP [cytosol] + H2O [cytosol] + Melibiose [extracellular space] → ADP [cytosol] + H+ [cytosol] + Melibiose [cytosol] + Phosphate [cytosol] | several | - | - | -
L-methionine transport via ABC system | ATP [cytosol] + H2O [cytosol] + L-Methionine [extracellular space] → ADP [cytosol] + H+ [cytosol] + L-Methionine [cytosol] + Phosphate [cytosol] | several | - | WP_066091478.1 and WP_066091480.1 and WP_066091481.1 | -
L methionine S oxide transport via ABC system | ATP [cytosol] + H2O [cytosol] + L Methionine S oxide [extracellular space] → ADP [cytosol] + H+ [cytosol] + Phosphate [cytosol] + L Methionine S oxide [cytosol] | several | - | WP_066091478.1 and WP_066091480.1 and WP_066091481.1 | -
L methionine R oxide transport via ABC system | ATP [cytosol] + H2O [cytosol] + L methionine R oxide [extracellular space] → ADP [cytosol] + H+ [cytosol] + Phosphate [cytosol] + L methionine R oxide [cytosol] | several | - | WP_066091478.1 and WP_066091480.1 and WP_066091481.1 | -
Magnesium transport via ABC system | ATP [cytosol] + H2O [cytosol] + Magnesium [extracellular space] → ADP [cytosol] + H+ [cytosol] + Magnesium [cytosol] + Phosphate [cytosol] | several | 3.6.3.2 | WP_066091365.1 | -
Magnesium transport in/out via permease (no H+) | Magnesium [extracellular space] → Magnesium [cytosol] | several | - | WP_066085981.1 or WP_066095230.1 or WP_066096420.1 or WP_082805094.1 | -
Manganese transport via ABC system | ATP [cytosol] + H2O [cytosol] + Mn2+ [extracellular space] → ADP [cytosol] + H+ [cytosol] + Mn2+ [cytosol] + Phosphate [cytosol] | several | 3.6.3.35 | WP_066091095.1 or (WP_066090123.1 and WP_066090126.1) or (WP_066092313.1 and WP_066092316.1 and WP_066092319.1 and WP_066096973.1) | -
Mannitol transport via PEP:Pyr PTS | Phosphoenolpyruvate [cytosol] + D-Mannitol [extracellular space] → D-Mannitol 1-phosphate [cytosol] + Pyruvate [cytosol] | several | - | WP_066084815.1 and WP_066084817.1 and WP_066094980.1 | -
Manganese transport in via proton symport | H+ [extracellular space] + Mn2+ [extracellular space] → H+ [cytosol] + Mn2+ [cytosol] | several | - | WP_066088340.1 | -
Molybdate transport via ABC system | ATP [cytosol] + H2O [cytosol] + Molybdate [extracellular space] → ADP [cytosol] + H+ [cytosol] + Molybdate [cytosol] + Phosphate [cytosol] | several | 3.6.3.29 | WP_066094035.1 and WP_066094038.1 and WP_066094041.1 | -
Nitrite transport out via proton antiport | Nitrite [cytosol] + H+ [extracellular space] → H+ [cytosol] + Nitrite [extracellular space] | several | - | WP_066088706.1 | -
Ornithine transport in via proton symport | H+ [extracellular space] + L Ornithine [extracellular space] → H+ [cytosol] + L Ornithine [cytosol] | several | - | WP_066091537.1 | -
L phenylalanine reversible transport via proton symport | H+ [extracellular space] + L-Phenylalanine [extracellular space] ⇌ H+ [cytosol] + L-Phenylalanine [cytosol] | several | - | WP_066096846.1 | -
Phosphate transport via ABC system | ATP [cytosol] + H2O [cytosol] + Phosphate [extracellular space] → ADP [cytosol] + H+ [cytosol] + 2 Phosphate [cytosol] | several | 3.6.3.27 | WP_066090083.1 and WP_066090086.1 and WP_066090089.1 and WP_066090092.1 and WP_082804861.1 | -
Phosphate transport in/out via three Na+ symporter | 3 Sodium [extracellular space] + Phosphate [extracellular space] → 3 Sodium [cytosol] + Phosphate [cytosol] | several | - | WP_066090221.1 | -
L-proline transport via ABC system | ATP [cytosol] + H2O [cytosol] + L-Proline [extracellular space] → ADP [cytosol] + H+ [cytosol] + Phosphate [cytosol] + L-Proline [cytosol] | several | - | WP_066088297.1 and WP_066088300.1 | -
O Phospho L serine transport in via proton symport | H+ [extracellular space] + O-Phospho-L-serine [extracellular space] ⇌ H+ [cytosol] + O-Phospho-L-serine [cytosol] | several | - | - | -
Raffinose transport in via proton symport | H+ [extracellular space] + Raffinose [extracellular space] → H+ [cytosol] + Raffinose [cytosol] | several | - | - | -
Riboflavin transport in via proton symport | H+ [extracellular space] + Riboflavin [extracellular space] → H+ [cytosol] + Riboflavin [cytosol] | several | - | WP_066089403.1 | -
L serine reversible transport via proton symport | H+ [extracellular space] + L-Serine [extracellular space] ⇌ H+ [cytosol] + L-Serine [cytosol] | several | - | WP_066096846.1 | -
Sulfate transport in via proton symport | H+ [extracellular space] + Sulfate [extracellular space] → H+ [cytosol] + Sulfate [cytosol] | several | - | WP_066085785.1 or WP_066086479.1 or WP_066086962.1 | -
Spermidine transport via ABC system | ATP [cytosol] + H2O [cytosol] + Spermidine [extracellular space] → ADP [cytosol] + H+ [cytosol] + Phosphate [cytosol] + Spermidine [cytosol] | several | 3.6.3.31 | WP_066083301.1 and WP_066083302.1 and WP_066083304.1 and WP_066083306.1 | -
Sulfur diffusion | Sulfur [extracellular space] ⇌ Sulfur [cytosol] | several | - | none (spontaneous) | -
Sucrose transport via PEP:Pyr PTS | Phosphoenolpyruvate [cytosol] + Sucrose [extracellular space] → Pyruvate [cytosol] + Sucrose 6-phosphate [cytosol] | several | - | WP_066084815.1 and WP_066084817.1 and WP_066092227.1 | -
Thymidine transport in via proton symport | H+ [extracellular space] + Thymidine [extracellular space] → H+ [cytosol] + Thymidine [cytosol] | several | - | WP_066095222.1 | -
L threonine reversible transport via proton symport | H+ [extracellular space] + L-Threonine [extracellular space] ⇌ H+ [cytosol] + L-Threonine [cytosol] | several | - | WP_066083534.1 | -
L tryptophan reversible transport via proton symport | H+ [extracellular space] + L-Tryptophan [extracellular space] ⇌ H+ [cytosol] + L-Tryptophan [cytosol] | several | - | WP_066084153.1 or WP_066096846.1 | -
L tyrosine reversible transport via proton symport | H+ [extracellular space] + L-Tyrosine [extracellular space] ⇌ H+ [cytosol] + L-Tyrosine [cytosol] | several | - | WP_066096846.1 | -
Uracil transport in via proton symport | H+ [extracellular space] + Uracil [extracellular space] → H+ [cytosol] + Uracil [cytosol] | several | - | WP_066085167.1 or WP_066091248.1 or WP_066091733.1 or WP_082805048.1 | -
Urate permease | H+ [extracellular space] + Urate [extracellular space] ⇌ H+ [cytosol] + Urate [cytosol] | several | - | WP_066082969.1 or WP_066091252.1 | -
L-valine transport via ABC system | ATP [cytosol] + H2O [cytosol] + L-Valine [extracellular space] → ADP [cytosol] + H+ [cytosol] + Phosphate [cytosol] + L-Valine [cytosol] | several | - | WP_066085729.1 and WP_066094147.1 and WP_066094151.1 and WP_066094154.1 and WP_066094158.1 | -
Xanthine transport in via proton symport | H+ [extracellular space] + Xanthine [extracellular space] → H+ [cytosol] + Xanthine [cytosol] | several | - | WP_066082969.1 or WP_066095707.1 | -
Xylotriose ABC transport | ATP [cytosol] + H2O [cytosol] + Xylotriose [extracellular space] → ADP [cytosol] + H+ [cytosol] + Phosphate [cytosol] + Xylotriose [cytosol] | several | - | - | -
D-xylose transport via ABC system | ATP [cytosol] + H2O [cytosol] + D-Xylose [extracellular space] → ADP [cytosol] + H+ [cytosol] + Phosphate [cytosol] + D-Xylose [cytosol] | several | - | (WP_066085654.1 and WP_066092105.1 and WP_066096334.1) or (WP_066093459.1 and WP_066093462.1 and WP_082805135.1) | -
Xylobiose ABC transport | ATP [cytosol] + H2O [cytosol] + Xylobiose [extracellular space] → ADP [cytosol] + H+ [cytosol] + Phosphate [cytosol] + Xylobiose [cytosol] | several | - | - | -
D-xylose transport in via proton symport | H+ [extracellular space] + D-Xylose [extracellular space] → H+ [cytosol] + D-Xylose [cytosol] | several | - | WP_066083648.1 or WP_066093362.1 | -
Zinc transport via ABC system | ATP [cytosol] + H2O [cytosol] + Zinc [extracellular space] → ADP [cytosol] + H+ [cytosol] + Phosphate [cytosol] + Zinc [cytosol] | several | 3.6.3.5 | WP_066091095.1 or (WP_066090123.1 and WP_066090126.1) or (WP_066087109.1 and WP_066087112.1 and WP_066096503.1) | -
D-ribose transport via ABC system | ATP [cytosol] + H2O [cytosol] + D-Ribose [extracellular space] → ADP [cytosol] + H+ [cytosol] + Phosphate [cytosol] + D-Ribose [cytosol] | several | 3.6.3.17 | WP_066092099.1 and WP_066092102.1 and WP_066092105.1 and WP_066092108.1 | -
D ribose transport out via ABC system | ATP [cytosol] + H2O [cytosol] + D-Ribose [cytosol] → ADP [cytosol] + H+ [cytosol] + Phosphate [cytosol] + D-Ribose [extracellular space] | several | - | WP_066092099.1 and WP_066092102.1 and WP_066092105.1 and WP_066092108.1 | -